Carbohydrate-active enzymes of one genome, by CAZy family (locus or protein name [GenBank protein]).
Glycoside Hydrolases (GH) in 31 proteins; GlycosylTransferases (GT) in 45 proteins; Polysaccharide Lyases (PL) in 3 proteins; Carbohydrate Esterases (CE) in 4 proteins; Auxiliary Activitys (AA) in 1 proteins; Carbohydrate-Binding Modules (CBM) in 8 proteins

GH3 (2): SAMN05216509_4625 [SIR76479.1]; SAMN05216509_1405 [SIR28741.1]
GH13 (4): SAMN05216509_0533 [SIR10169.1]; SAMN05216509_0521 [SIR09879.1]; SAMN05216509_2093 [SIR41616.1]; SAMN05216509_0534 [SIR10186.1]
GH15 (1): SAMN05216509_5183 [SIR82575.1]
GH17 (1): SAMN05216509_4925 [SIR79923.1]
GH17+GT2 (1): SAMN05216509_4433 [SIR74312.1]
GH19 (2): SAMN05216509_4088 [SIR70359.1]; SAMN05216509_4499 [SIR75101.1]
GH23 (3): SAMN05216509_1548 [SIR31922.1]; SAMN05216509_4346 [SIR73272.1]; SAMN05216509_1418 [SIR29243.1]
GH23+CBM50+CBM50 (1): SAMN05216509_5482 [SIR85612.1]
GH50 (1): SAMN05216509_4559 [SIR75757.1]
GH73 (1): SAMN05216509_4821 [SIR78841.1]
GH77 (1): SAMN05216509_0520 [SIR09826.1]
GH102 (1): SAMN05216509_2863 [SIR53513.1]
GH103 (2): SAMN05216509_2546 [SIR48874.1]; SAMN05216509_2539 [SIR48785.1]
GH186 (2): SAMN05216509_3663 [SIR64791.1]; SAMN05216509_4385 [SIR73779.1]
GHnc (4): SAMN05216509_0264 [SIR04236.1]; SAMN05216509_1380 [SIR28139.1]; SAMN05216509_1671 [SIR34110.1]; SAMN05216509_2545 [SIR48859.1]
GT2 (12): SAMN05216509_4304 [SIR72664.1]; SAMN05216509_5411 [SIR84816.1]; SAMN05216509_0527 [SIR10036.1]; SAMN05216509_1581 [SIR32487.1]; SAMN05216509_4697 [SIR77283.1]; SAMN05216509_5410 [SIR84805.1]; SAMN05216509_3466 [SIR62178.1]; SAMN05216509_3722 [SIR65511.1]; SAMN05216509_4832 [SIR78970.1]; SAMN05216509_3768 [SIR66112.1]; SAMN05216509_3664 [SIR64800.1]; SAMN05216509_1568 [SIR32268.1]
GT2+GT2+GT4 (1): SAMN05216509_4824 [SIR78878.1]
GT2+GT4 (1): SAMN05216509_1574 [SIR32376.1]
GT4 (11): SAMN05216509_3270 [SIR59381.1]; SAMN05216509_4662 [SIR76922.1]; SAMN05216509_3271 [SIR59396.1]; SAMN05216509_3278 [SIR59493.1]; SAMN05216509_1951 [SIR38906.1]; SAMN05216509_4238 [SIR71894.1]; SAMN05216509_3761 [SIR65971.1]; SAMN05216509_3279 [SIR59514.1]; SAMN05216509_5413 [SIR84835.1]; SAMN05216509_3277 [SIR59476.1]; SAMN05216509_1377 [SIR28080.1]
GT5 (1): SAMN05216509_0518 [SIR09794.1]
GT9 (2): SAMN05216509_3759 [SIR65947.1]; SAMN05216509_3760 [SIR65961.1]
GT19 (1): SAMN05216509_4457 [SIR74624.1]
GT28 (1): SAMN05216509_2172 [SIR42899.1]
GT30 (1): SAMN05216509_3783 [SIR66359.1]
GT35 (1): SAMN05216509_3640 [SIR64472.1]
GT44 (1): SAMN05216509_3908 [SIR68046.1]
GT51 (3): SAMN05216509_3691 [SIR65160.1]; SAMN05216509_2922 [SIR54382.1]; SAMN05216509_2302 [SIR45068.1]
GT104 (1): SAMN05216509_1527 [SIR31473.1]
GT119 (2): SAMN05216509_2173 [SIR42912.1]; SAMN05216509_2547 [SIR48889.1]
GT121 (1): SAMN05216509_5412 [SIR84829.1]
GTnc (2): SAMN05216509_0274 [SIR04431.1]; SAMN05216509_4837 [SIR79049.1]
PL5 (1): SAMN05216509_4298 [SIR72601.1]
PL7 (2): SAMN05216509_2849 [SIR53267.1]; SAMN05216509_0603 [SIR11427.1]
CE4 (1): SAMN05216509_5036 [SIR81108.1]
CE4+GH153 (1): SAMN05216509_3465 [SIR62169.1]
CE9 (1): SAMN05216509_4355 [SIR73355.1]
CE11 (1): SAMN05216509_2166 [SIR42812.1]
AA10 (1): SAMN05216509_1105 [SIR21733.1]
CBM48+GH13 (3): SAMN05216509_0519 [SIR09812.1]; SAMN05216509_0532 [SIR10157.1]; SAMN05216509_0523 [SIR09968.1]
CBM50 (4): SAMN05216509_3319 [SIR60061.1]; SAMN05216509_3561 [SIR63372.1]; SAMN05216509_3818 [SIR66851.1]; SAMN05216509_4474 [SIR74831.1]

The entry described above is Pseudomonas sp. B10.